Pathway: beta-Lactam resistance - Pseudomonas nitroreducens
KEGG pathway pnt01501
Organism: Pseudomonas nitroreducens (Prokaryotes > Bacteria > other Gammaproteobacteria > Pseudomonas)
Genes are placed on KEGG's reference pathway by orthology. The organism may not use every step.
Class: Human Diseases > Drug resistance: antimicrobial

## Interactions and regulation (reference wiring, genes placed by orthology)
* G5B91_06565 [oprD]/G5B91_15335 [oprD]/G5B91_24620 [oprD] activates beta-Lactam antibiotics.
* beta-Lactam antibiotics indirectly activates G5B91_06200 [ampG].
* G5B91_06200 [ampG] indirectly activates nagZ.
* G5B91_18840 [ampC] inhibits beta-Lactam antibiotics.

## Genes
* G5B91_06565: OprD family porin [K18093; EC 3.4.21.-]
* G5B91_15335: OprD family porin [K18093; EC 3.4.21.-]
* G5B91_24620: OprD family porin [K18093; EC 3.4.21.-]
* G5B91_06200: AmpG family muropeptide MFS transporter [K08218]
* nagZ (G5B91_21975): beta-N-acetylhexosaminidase [K01207; EC 3.2.1.52]
* G5B91_18840: beta-lactamase [K01467; EC 3.5.2.6]
